A KEGG organism pathway
Organism: Segatella hominis (Prokaryotes > Bacteria > Bacteroidota > Segatella)
Derived from the reference map by orthology, which does not show that the pathway is active here.
Only part of this genome's gene assignments is listed here.

[Reactions]
D-Xylulose <=> D-Xylulose 5-phosphate. ATP + D-Xylulose <=> ADP + D-Xylulose 5-phosphate (R01639, EC 2.7.1.17). Catalysed by xylulokinase: KUA50_004500.
Pectin => Pectate. Pectin + n H2O <=> n Methanol + Pectate (R02362, EC 3.1.1.11). Catalysed by pectinesterase: KUA50_007770.
D-Glucuronate <=> D-Fructuronate (R01482, EC 5.3.1.12). Catalysed by glucuronate isomerase: uxaC (KUA50_004100).
D-Mannonate <=> 2-Dehydro-3-deoxy-D-gluconate. D-Mannonate <=> 2-Dehydro-3-deoxy-D-gluconate + H2O (R05606, EC 4.2.1.8). Catalysed by mannonate dehydratase: uxuA (KUA50_000080).
D-Galacturonate <=> D-Tagaturonate (R01983, EC 5.3.1.12). Catalysed by glucuronate isomerase: uxaC.
L-Xylulose <=> L-Xylulose 1-phosphate. ATP + L-Xylulose <=> ADP + L-Xylulose 1-phosphate (R01902, EC 2.7.1.5). Catalysed by rhamnulokinase: rhaB (KUA50_001810).
L-Xylulose 1-phosphate <=> Glycerone phosphate + Glycolaldehyde (R01785, EC 4.1.2.19). Catalysed by rhamnulose-1-phosphate aldolase: rhaD (KUA50_001745).
5-Dehydro-4-deoxy-D-glucuronate <=> (4S)-4,6-Dihydroxy-2,5-dioxohexanoate (R04383, EC 5.3.1.17). Catalysed by 4-deoxy-L-threo-5-hexosulose-uronate ketol-isomerase: kduI (KUA50_011155), kduI (KUA50_015395).
D-Ribulose 5-phosphate <=> D-Xylulose 5-phosphate (R01529, EC 5.1.3.1). Catalysed by ribulose-phosphate 3-epimerase: rpe (KUA50_001675).
L-Arabinose <=> L-Ribulose (R01761, EC 5.3.1.4). Catalysed by L-arabinose isomerase: araA (KUA50_006250).
L-Ribulose 5-phosphate <=> D-Xylulose 5-phosphate (R05850, EC 5.1.3.4). Catalysed by L-ribulose-5-phosphate 4-epimerase: KUA50_006245.

This pathway is Pentose and glucuronate interconversions - Segatella hominis.
KEGG pathway shoi00040
Class: Metabolism > Carbohydrate metabolism
